Clade-specific metabolism > Brassicaceae
Amborella trichopoda, MapMan bin assignment (PLAZA 5.0)

Identifier: 30.1
Parent bin: Clade-specific metabolism
Child terms with annotated genes: Clade-specific metabolism > Brassicaceae > glucosinolate biosynthesis (13); Clade-specific metabolism > Brassicaceae > glucosinolate degradation (3)

Clade-specific metabolism > Brassicaceae > glucosinolate biosynthesis (13):
- ATR0626G285
- ATR0626G387
- ATR0693G400
- ATR0262G001
- ATR0787G024
- ATR0325G001
- ATR0626G288
- ATR0580G401
- ATR0763G109
- ATR0626G010
- ATR0787G215
- ATR0165G046
- ATR0807G069

Clade-specific metabolism > Brassicaceae > glucosinolate degradation (3):
ATR0081G064, ATR0772G120, ATR0772G149
